A KEGG organism pathway
Organism: Mangrovivirga cuniculi (Prokaryotes > Bacteria > Bacteroidota > Mangrovivirga)
Projected from a reference pathway through KEGG orthologs, so not all of it need apply to this organism.

Reaction sequence 1 (genes listed for only part of it):
1) Geranylgeranyl diphosphate => Prephytoene diphosphate. 2 Geranylgeranyl diphosphate <=> Diphosphate + Prephytoene diphosphate (R02065, EC 2.5.1.32). Catalysed by 15-cis-phytoene synthase: DCC35_01745.
2) Prephytoene diphosphate => 15-cis-Phytoene. Prephytoene diphosphate <=> Diphosphate + 15-cis-Phytoene (R04218, EC 2.5.1.32). Catalysed by 15-cis-phytoene synthase: DCC35_01745.
3) 15-cis-Phytoene => 15,9'-dicis-Phytofluene. Reaction R09653. No gene is listed for this step.
4) 15,9'-dicis-Phytofluene => 9,15,9'-tricis-zeta-Carotene. Reaction R09654. No gene is listed for this step.
5) 9,15,9'-tricis-zeta-Carotene => 9,9'-dicis-zeta-Carotene. Reaction R09655. No gene is listed for this step.
6) 9,9'-dicis-zeta-Carotene => 7,9,9'-tricis-Neurosporene. Reaction R09656. No gene is listed for this step.
7) 7,9,9'-tricis-Neurosporene => 7,9,7',9'-tetracis-Lycopene. Reaction R09658. No gene is listed for this step.
8) 7,9,7',9'-tetracis-Lycopene => Lycopene. Reaction R07512. No gene is listed for this step.
9) From the product of step 2: 15-cis-Phytoene => all-trans-Phytofluene. 15-cis-Phytoene + Acceptor <=> all-trans-Phytofluene + Reduced acceptor (R09692, EC 1.3.99.28, 1.3.99.29, 1.3.99.31). Catalysed by phytoene desaturase: DCC35_01740.
10) all-trans-Phytofluene => all-trans-zeta-Carotene. all-trans-Phytofluene + Acceptor <=> all-trans-zeta-Carotene + Reduced acceptor (R04787, EC 1.3.99.28, 1.3.99.29, 1.3.99.31). Catalysed by phytoene desaturase: DCC35_01740.
11) all-trans-zeta-Carotene => all-trans-Neurosporene. all-trans-zeta-Carotene + Reduced acceptor + Oxygen <=> all-trans-Neurosporene + 2 H2O + Acceptor (R04798, EC 1.3.99.26, 1.3.99.28, 1.3.99.31). Catalysed by phytoene desaturase: DCC35_01740.
12) all-trans-Neurosporene => Lycopene. all-trans-Neurosporene + Reduced acceptor + Oxygen <=> Lycopene + Acceptor + 2 H2O (R04800, EC 1.3.99.26, 1.3.99.31). Catalysed by phytoene desaturase: DCC35_01740.

Reaction sequence 2:
1) Lycopene <=> gamma-Carotene (R05341, EC 5.5.1.19). Catalysed by lycopene beta-cyclase: DCC35_05035.
2) gamma-Carotene <=> beta-Carotene (R03824, EC 5.5.1.19). Catalysed by lycopene beta-cyclase: DCC35_05035.
3) beta-Carotene => beta-Cryptoxanthin. beta-Carotene + 2 Reduced ferredoxin + H+ + Oxygen <=> beta-Cryptoxanthin + 2 Oxidized ferredoxin + H2O (R07558, EC 1.14.15.24). Catalysed by beta-carotene 3-hydroxylase: DCC35_01750.
4) beta-Cryptoxanthin => Zeaxanthin. beta-Cryptoxanthin + 2 Reduced ferredoxin + H+ + Oxygen <=> Zeaxanthin + 2 Oxidized ferredoxin + H2O (R07559, EC 1.14.15.24). Catalysed by beta-carotene 3-hydroxylase: DCC35_01750.

Reaction sequence 3 (genes listed for only part of it):
1) Lycopene => delta-Carotene. Reaction R06963. No gene is listed for this step.
2) delta-Carotene <=> alpha-Carotene (R06962, EC 5.5.1.19). Catalysed by lycopene beta-cyclase: DCC35_05035.
3) alpha-Carotene => Zeinoxanthin. alpha-Carotene + 2 Reduced ferredoxin + H+ + Oxygen <=> Zeinoxanthin + 2 Oxidized ferredoxin + H2O (R07530, EC 1.14.15.24). Catalysed by beta-carotene 3-hydroxylase: DCC35_01750.
4) Zeinoxanthin => Lutein. Reaction R07531. No gene is listed for this step.

Further reactions:
* 4,4'-Diaponeurosporen-4-al => 4,4'-Diaponeurosporenic acid. 4,4'-Diaponeurosporen-4-al + Reduced acceptor + Oxygen <=> 4,4'-Diaponeurosporenic acid + Acceptor + H2O (R09728, EC 1.2.99.-). Catalysed by diapolycopene oxygenase: DCC35_05045.
* Canthaxanthin => Phoenicoxanthin. Canthaxanthin + 2 Reduced ferredoxin + H+ + Oxygen <=> Phoenicoxanthin + 2 Oxidized ferredoxin + H2O (R07568, EC 1.14.15.24). Catalysed by beta-carotene 3-hydroxylase: DCC35_01750.
* Phoenicoxanthin => Astaxanthin. Phoenicoxanthin + 2 Reduced ferredoxin + H+ + Oxygen <=> Astaxanthin + 2 Oxidized ferredoxin + H2O (R07572, EC 1.14.15.24). Catalysed by beta-carotene 3-hydroxylase: DCC35_01750.
* Prephytoene diphosphate => 15-cis-Phytoene. Prephytoene diphosphate <=> all-trans-Phytoene + Diphosphate (R07270, EC 2.5.1.32). Catalysed by 15-cis-phytoene synthase: DCC35_01745.
* all-trans-Neurosporene <=> beta-Zeacarotene (R04801, EC 5.5.1.19). Catalysed by lycopene beta-cyclase: DCC35_05035.
* beta-Zeacarotene <=> 7,8-Dihydro-beta-carotene (R07856, EC 5.5.1.19). Catalysed by lycopene beta-cyclase: DCC35_05035.
* 4,4'-Diaponeurosporene => 4,4'-Diaponeurosporenic acid. 4,4'-Diaponeurosporene + 3 Reduced acceptor + 3 Oxygen <=> 4,4'-Diaponeurosporenic acid + 3 Acceptor + 4 H2O (R07654). Catalysed by diapolycopene oxygenase: DCC35_05045.
* 4,4'-Diapolycopene => 4,4'-Diapolycopenedial. 4,4'-Diapolycopene + 4 Reduced acceptor + 4 Oxygen <=> 4,4'-Diapolycopenedial + 4 Acceptor + 6 H2O (R09671, EC 1.14.99.44). Catalysed by diapolycopene oxygenase: DCC35_05045.
* alpha-Cryptoxanthin => Lutein. alpha-Cryptoxanthin + 2 Reduced ferredoxin + H+ + Oxygen <=> Lutein + 2 Oxidized ferredoxin + H2O (R07851, EC 1.14.15.24). Catalysed by beta-carotene 3-hydroxylase: DCC35_01750.
* Echinenone => 3'-Hydroxyechinenone. Echinenone + 2 Reduced ferredoxin + H+ + Oxygen <=> 3'-Hydroxyechinenone + 2 Oxidized ferredoxin + H2O (R07561, EC 1.14.15.24). Catalysed by beta-carotene 3-hydroxylase: DCC35_01750.
* 3'-Hydroxyechinenone => Adonixanthin. 3'-Hydroxyechinenone + 2 Reduced ferredoxin + H+ + Oxygen <=> Adonixanthin + 2 Oxidized ferredoxin + H2O (R07569, EC 1.14.15.24). Catalysed by beta-carotene 3-hydroxylase: DCC35_01750.
* Echinenone => 3-Hydroxyechinenone. Echinenone + 2 Reduced ferredoxin + H+ + Oxygen <=> 3-Hydroxyechinenone + 2 Oxidized ferredoxin + H2O (R07562, EC 1.14.15.24). Catalysed by beta-carotene 3-hydroxylase: DCC35_01750.
* 3-Hydroxyechinenone => Adonixanthin. 3-Hydroxyechinenone + 2 Reduced ferredoxin + H+ + Oxygen <=> Adonixanthin + 2 Oxidized ferredoxin + H2O (R07570, EC 1.14.15.24). Catalysed by beta-carotene 3-hydroxylase: DCC35_01750.

The pathway described above: Carotenoid biosynthesis - Mangrovivirga cuniculi
KEGG pathway fpf00906
Class: Metabolism > Metabolism of terpenoids and polyketides

Modules complete in this genome:
* Lycopene biosynthesis, geranylgeranyl-PP => lycopene (M00097)
* Zeaxanthin biosynthesis, lycopene => beta-carotene => zeaxanthin (M01045)
